Organism: Vitis vinifera. PlantSEED functional roles with their genes and reactions; genes were assigned by protein similarity to curated Arabidopsis enzymes.

Alternative oxidase, ubiquinol oxidase (EC 1.10.3.11)
  genes: GSVIVT01038745001, GSVIVT01022814001, GSVIVT01022812001
  O2 [inside] + 4 H+ [inside] + 2 Ubiquinol-8 [inside] => 2 H2O [inside] + 4 H+ [outside] + 2 Ubiquinone-8 [inside]

PlantSEED subsystem: Quinol oxidases (mitochondrial).
Class: Energy